Pentose phosphate pathway - Yoonia rhodophyticola
KEGG pathway yrh00030
Organism: Yoonia rhodophyticola (Prokaryotes > Bacteria > Alphaproteobacteria > Yoonia)
The steps and any description are KEGG's general ones. This genome's genes are matched to them by orthology.
Only part of this genome's gene assignments is listed here.
Class: Metabolism > Carbohydrate metabolism

Pentose phosphate pathway (Pentose phosphate cycle) (module M00004, complete in this genome):
Step 1: beta-D-Glucose 6-phosphate => D-Glucono-1,5-lactone 6-phosphate. beta-D-Glucose 6-phosphate + NADP+ <=> D-Glucono-1,5-lactone 6-phosphate + NADPH + H+ (R02736, EC 1.1.1.363, 1.1.1.49). Catalysed by glucose-6-phosphate 1-dehydrogenase: zwf (AABB31_16100). Alternatively: beta-D-Glucose 6-phosphate + NAD+ <=> D-Glucono-1,5-lactone 6-phosphate + NADH + H+ (R10907, EC 1.1.1.363). Catalysed by glucose-6-phosphate 1-dehydrogenase: zwf.
Step 2: D-Glucono-1,5-lactone 6-phosphate => 6-Phospho-D-gluconate. D-Glucono-1,5-lactone 6-phosphate + H2O <=> 6-Phospho-D-gluconate (R02035, EC 3.1.1.31). Catalysed by 6-phosphogluconolactonase: pgl (AABB31_16095).
Step 3: 6-Phospho-D-gluconate => D-Ribulose 5-phosphate. 6-Phospho-D-gluconate + NADP+ <=> D-Ribulose 5-phosphate + CO2 + NADPH + H+ (R01528, EC 1.1.1.44). Catalysed by 6-phosphogluconate dehydrogenase: gndA (AABB31_15450). Alternatively: 6-Phospho-D-gluconate + NAD+ <=> D-Ribulose 5-phosphate + CO2 + NADH + H+ (R10221, EC 1.1.1.343). Catalysed by 6-phosphogluconate dehydrogenase: gndA.
Step 4: D-Ribulose 5-phosphate <=> D-Xylulose 5-phosphate (R01529, EC 5.1.3.1). Catalysed by ribulose-phosphate 3-epimerase: rpe (AABB31_08250).
Step 5: From the product of step 3: D-Ribulose 5-phosphate <=> D-Ribose 5-phosphate. D-Ribose 5-phosphate <=> D-Ribulose 5-phosphate (R01056, EC 5.3.1.6). Catalysed by ribose 5-phosphate isomerase A: rpiA (AABB31_18390).
Step 6: D-Ribose 5-phosphate + D-Xylulose 5-phosphate <=> Sedoheptulose 7-phosphate + D-Glyceraldehyde 3-phosphate. Sedoheptulose 7-phosphate + D-Glyceraldehyde 3-phosphate <=> D-Ribose 5-phosphate + D-Xylulose 5-phosphate (R01641, EC 2.2.1.1). Catalysed by transketolase: tkt (AABB31_16525).
Step 7: Sedoheptulose 7-phosphate + D-Glyceraldehyde 3-phosphate <=> D-Erythrose 4-phosphate + D-Fructose 6-phosphate (R08575, EC 2.2.1.2). Catalysed by transaldolase: fsa (AABB31_10105).
Step 8: D-Erythrose 4-phosphate + D-Xylulose 5-phosphate <=> D-Fructose 6-phosphate + D-Glyceraldehyde 3-phosphate. D-Fructose 6-phosphate + D-Glyceraldehyde 3-phosphate <=> D-Erythrose 4-phosphate + D-Xylulose 5-phosphate (R01067, EC 2.2.1.1). Catalysed by transketolase: tkt.
Step 9: D-Fructose 6-phosphate <=> alpha-D-Glucose 6-phosphate. alpha-D-Glucose 6-phosphate <=> D-Fructose 6-phosphate (R13199, EC 5.3.1.9). Catalysed by glucose-6-phosphate isomerase: pgi (AABB31_16090).
Step 10: alpha-D-Glucose 6-phosphate <=> beta-D-Glucose 6-phosphate (R02739, EC 5.3.1.9). Catalysed by glucose-6-phosphate isomerase: pgi.

Entner-Doudoroff pathway, glucose-6P => glyceraldehyde-3P + pyruvate (module M00008, complete in this genome):
Step 1: beta-D-Glucose 6-phosphate => D-Glucono-1,5-lactone 6-phosphate. Reaction R02736 (zwf), as in step 1 of module M00004.
Step 2: D-Glucono-1,5-lactone 6-phosphate => 6-Phospho-D-gluconate. Reaction R02035 (pgl), as in step 2 of module M00004.
Step 3: 6-Phospho-D-gluconate => 2-Dehydro-3-deoxy-6-phospho-D-gluconate. 6-Phospho-D-gluconate <=> 2-Dehydro-3-deoxy-6-phospho-D-gluconate + H2O (R02036, EC 4.2.1.12). Catalysed by phosphogluconate dehydratase: edd (AABB31_13890).
Step 4: 2-Dehydro-3-deoxy-6-phospho-D-gluconate <=> D-Glyceraldehyde 3-phosphate + Pyruvate (R05605, EC 4.1.2.14). Catalysed by 2-dehydro-3-deoxyphosphogluconate aldolase / (4S)-4-hydroxy-2-oxoglutarate aldolase: eda (AABB31_13885).

Further reactions:
* D-Fructose 1,6-bisphosphate <=> D-Glyceraldehyde 3-phosphate. D-Fructose 1,6-bisphosphate <=> Glycerone phosphate + D-Glyceraldehyde 3-phosphate (R01068, EC 4.1.2.13). Catalysed by fructose-bisphosphate aldolase, class I: AABB31_13485.
* D-Fructose 1,6-bisphosphate => D-Fructose 6-phosphate. D-Fructose 1,6-bisphosphate + H2O <=> D-Fructose 6-phosphate + Orthophosphate (R00762, EC 3.1.3.11). Catalysed by fructose-1,6-bisphosphatase II / sedoheptulose-1,7-bisphosphatase: glpX (AABB31_11240).
* alpha-D-Glucose 6-phosphate <=> beta-D-Fructose 6-phosphate (R02740, EC 5.3.1.9). Catalysed by glucose-6-phosphate isomerase: pgi.
* alpha-D-Ribose 1-phosphate <=> D-Ribose 5-phosphate (R01057, EC 5.4.2.2). Catalysed by phosphoglucomutase: AABB31_12315.
* 2-Deoxy-D-ribose 5-phosphate <=> D-Glyceraldehyde 3-phosphate. 2-Deoxy-D-ribose 5-phosphate <=> D-Glyceraldehyde 3-phosphate + Acetaldehyde (R01066, EC 4.1.2.4). Catalysed by deoxyribose-phosphate aldolase: deoC (AABB31_08230).
* D-Ribose 1,5-bisphosphate => 5-Phospho-alpha-D-ribose 1-diphosphate. D-Ribose 1,5-bisphosphate + ATP <=> 5-Phospho-alpha-D-ribose 1-diphosphate + ADP (R06836, EC 2.7.4.23). Catalysed by ribose 1,5-bisphosphokinase: phnN (AABB31_05905).

Modules complete in this genome:
* Pentose phosphate pathway (Pentose phosphate cycle) (M00004)
* Pentose phosphate pathway, oxidative phase, glucose-6P => ribulose-5P (M00006)
* Pentose phosphate pathway, non-oxidative phase, fructose-6P => ribose-5P (M00007)
* Entner-Doudoroff pathway, glucose-6P => glyceraldehyde-3P + pyruvate (M00008)
